XMP biosynthesis via de novo pathway in Aspergillus calidoustus

Class: Purine metabolism. Proteins placed by automatic annotation (unreviewed entries).

Sub-pathway: XMP from IMP
Step 1 of 1: IMP dehydrogenase (EC 1.1.1.205). Genes: ASPCAL08447 (A0A0U5GSL6)
  IMP + NAD(+) + H2O = XMP + NADH + H(+) [RHEA:11708]
